Biosynthesis of various plant secondary metabolites - Microbacterium phosphatis
KEGG pathway mphs00999
Organism: Microbacterium phosphatis (Prokaryotes > Bacteria > Actinomycetota > Microbacterium)
Derived from the reference map by orthology, which does not show that the pathway is active here.
Only part of this genome's gene assignments is listed here.
Class: Metabolism > Biosynthesis of other secondary metabolites

[Reactions]
  L-Methionine => S-Adenosyl-L-methionine. Orthophosphate + Diphosphate + S-Adenosyl-L-methionine <=> ATP + L-Methionine + H2O (R00177, EC 2.5.1.6). Catalysed by S-adenosylmethionine synthetase: metK (ACOKGD_07985).
